Organism: Paracoccus suum. Proteins placed by automatic annotation (unreviewed entries).

Sub-pathway: UMP from uracil
Step 1 of 1: uracil phosphoribosyltransferase (EC 2.4.2.9). Genes: upp (DRW48_09025, A0A344PKA5)
  UMP + diphosphate = 5-phospho-alpha-D-ribose 1-diphosphate + uracil [RHEA:13017]

Pathway: UMP biosynthesis via salvage pathway (pyrimidine metabolism) in Paracoccus suum.
